Organism: Rattus norvegicus (translated from human by orthology)

Regulation collected from pathway and interaction resources:
A6KQJ8 inhibits (majority of sources) or activates [this gene product] [DOMINO, HINT, HPRD, InnateDB, IntAct, Macrophage, SPIKE, Wang; PMID 11390368, 11374873, 15107016, 15882992, 17418785, 11472070, 11051551, 11432859, 11536016, 15190255, 15383541, 17382568, 17470531]
Cop1 inhibits [this gene product] [Macrophage; PMID 11051551, 11432859, 11536016, 15383541]
Prkcd activates [this gene product] [KEGG, Sparser, iPTMnet; PMID 22885697, 24516390, 24598002, 28821568]
Lrrk2 activates [this gene product] [REACH, SIGNOR, Sparser; PMID 28821568, 32714591]
Naip5 activates [this gene product] [HINT, KEGG, Wang; PMID 15107016, 38177670]
Naip6 activates [this gene product] [HINT, KEGG, Wang; PMID 15107016, 38177670]
Tp53 (Cellular tumor antigen p53) activates [this gene product] [SPIKE, Wang; PMID 18431400]
Foxp3 regulates transcription of [this gene product] [HTRIdb; PMID 20554955]
Tp53 (Cellular tumor antigen p53) induces transcription of [this gene product] [DoRothEA-reviews, ExTRI, RegNetwork, SIGNOR, TRED, TRRUST, DoRothEA confidence A; PMID 15580302]
Phosphorylation at Ser533 by Prkcd [PhosphoSite, Sparser; PMID 22885697, 24516390, 24598002, 28821568]; Lrrk2 [REACH, SIGNOR, Sparser; PMID 28821568, 32714591]
Binding partners, no direction known: A0A8I6AHP1 [HPRD, InnateDB; PMID 15107016]; A6KS49 [HPRD, InnateDB; PMID 15107016]; [this gene product] [HINT, InnateDB, IntAct; PMID 11374873, 11390368, 15107016, 30279182, 30385506, 33420028, 38177670]; Nlrp1a [DeathDomain, InnateDB; PMID 11472070, 15107016]; Nlrp1b [DeathDomain, InnateDB; PMID 11472070, 15107016]; Nlrp4 [HPRD, InnateDB; PMID 15107016]; Nlrp4b [HPRD, InnateDB; PMID 15107016]; Nlrp4f [HPRD, InnateDB; PMID 15107016]; Psmc5 [Lit-BM-17, SPIKE; PMID 20085538, 27974463, 17418785]; Pycard [DeathDomain, HINT, HPRD, InnateDB, KEGG, Macrophage, SPIKE, Wang; PMID 11374873, 11967258, 12646168, 15701651, 19337385, 14634131, 24803432, 11390368, 17382568, 17470531, 17696608, 16189514]

Target: Nlrc4
Identifier: F1M649
Protein name: NLR family CARD domain-containing protein 4